# External stimuli response > carbon dioxide > sensing and signalling

Organism: Olea europaea
Source: MapMan bin assignment (PLAZA 5.0)

External stimuli response > carbon dioxide > sensing and signalling > bicarbonate signal transducer (RHC1) (1):
Oeu064718.1

External stimuli response > carbon dioxide > sensing and signalling > signal transducer kinase (HT1) (5):
Oeu003026.1, Oeu010327.1, Oeu049724.1, Oeu003170.1, Oeu002756.2

External stimuli response > carbon dioxide > sensing and signalling > signal transducer kinase (OST1) (1):
Oeu057673.2

External stimuli response > carbon dioxide > sensing and signalling > signal transducer kinase (CBC) (3):
- Oeu014517.3
- Oeu016361.2
- Oeu024764.1

Identifier: 26.2.1
Parent bin: External stimuli response > carbon dioxide
Child terms with annotated genes: External stimuli response > carbon dioxide > sensing and signalling > bicarbonate signal transducer (RHC1) (1); External stimuli response > carbon dioxide > sensing and signalling > signal transducer kinase (HT1) (5); External stimuli response > carbon dioxide > sensing and signalling > signal transducer kinase (OST1) (1); External stimuli response > carbon dioxide > sensing and signalling > signal transducer kinase (CBC) (3)
